NAD(+) biosynthesis in Bipolaricaulis sanaerobius (SeqCode)

Class: Cofactor biosynthesis. Proteins placed by automatic annotation (unreviewed entries).

Sub-pathway: deamido-NAD(+) from nicotinate D-ribonucleotide
Step 1 of 1: nicotinate-nucleotide adenylyltransferase (EC 2.7.7.18). Genes: nadD (BARAN1_1046, A0A2X3L2N4)
  nicotinate beta-D-ribonucleotide + ATP + H(+) = deamido-NAD(+) + diphosphate [RHEA:22860]

Sub-pathway: NAD(+) from deamido-NAD(+) (L-Gln route)
Step 1 of 1: NAD(+) synthase (glutamine-hydrolyzing) (EC 6.3.5.1). Genes: nadE (BARAN1_0266, A0A2X3KI89)
  deamido-NAD(+) + L-glutamine + ATP + H2O = L-glutamate + AMP + diphosphate + NAD(+) + H(+) [RHEA:24384]
